evm_27.TU.AmTr_v1.0_scaffold00026.137 targets (part 7 of 10)
Amborella trichopoda, PlantRegMap

Method: promoter scan with the factor's binding motif, no further support

Genes with the motif in their promoter, continued:
evm_27.TU.AmTr_v1.0_scaffold00061.50, evm_27.TU.AmTr_v1.0_scaffold00061.51, evm_27.TU.AmTr_v1.0_scaffold00061.52, evm_27.TU.AmTr_v1.0_scaffold00061.55, evm_27.TU.AmTr_v1.0_scaffold00061.6, evm_27.TU.AmTr_v1.0_scaffold00061.60, evm_27.TU.AmTr_v1.0_scaffold00061.61, evm_27.TU.AmTr_v1.0_scaffold00061.62, evm_27.TU.AmTr_v1.0_scaffold00061.66, evm_27.TU.AmTr_v1.0_scaffold00061.69, evm_27.TU.AmTr_v1.0_scaffold00061.73, evm_27.TU.AmTr_v1.0_scaffold00061.74, evm_27.TU.AmTr_v1.0_scaffold00061.76, evm_27.TU.AmTr_v1.0_scaffold00061.77, evm_27.TU.AmTr_v1.0_scaffold00061.80, evm_27.TU.AmTr_v1.0_scaffold00061.83, evm_27.TU.AmTr_v1.0_scaffold00061.84, evm_27.TU.AmTr_v1.0_scaffold00061.89, evm_27.TU.AmTr_v1.0_scaffold00061.93, evm_27.TU.AmTr_v1.0_scaffold00061.99, evm_27.TU.AmTr_v1.0_scaffold00062.100, evm_27.TU.AmTr_v1.0_scaffold00062.104, evm_27.TU.AmTr_v1.0_scaffold00062.106, evm_27.TU.AmTr_v1.0_scaffold00062.11, evm_27.TU.AmTr_v1.0_scaffold00062.114,
evm_27.TU.AmTr_v1.0_scaffold00062.122, evm_27.TU.AmTr_v1.0_scaffold00062.123, evm_27.TU.AmTr_v1.0_scaffold00062.13, evm_27.TU.AmTr_v1.0_scaffold00062.133, evm_27.TU.AmTr_v1.0_scaffold00062.134, evm_27.TU.AmTr_v1.0_scaffold00062.139, evm_27.TU.AmTr_v1.0_scaffold00062.145, evm_27.TU.AmTr_v1.0_scaffold00062.149, evm_27.TU.AmTr_v1.0_scaffold00062.15, evm_27.TU.AmTr_v1.0_scaffold00062.151, evm_27.TU.AmTr_v1.0_scaffold00062.153, evm_27.TU.AmTr_v1.0_scaffold00062.16, evm_27.TU.AmTr_v1.0_scaffold00062.173, evm_27.TU.AmTr_v1.0_scaffold00062.175, evm_27.TU.AmTr_v1.0_scaffold00062.177, evm_27.TU.AmTr_v1.0_scaffold00062.180, evm_27.TU.AmTr_v1.0_scaffold00062.181, evm_27.TU.AmTr_v1.0_scaffold00062.188, evm_27.TU.AmTr_v1.0_scaffold00062.192, evm_27.TU.AmTr_v1.0_scaffold00062.193, evm_27.TU.AmTr_v1.0_scaffold00062.195, evm_27.TU.AmTr_v1.0_scaffold00062.2, evm_27.TU.AmTr_v1.0_scaffold00062.20, evm_27.TU.AmTr_v1.0_scaffold00062.202, evm_27.TU.AmTr_v1.0_scaffold00062.204,
evm_27.TU.AmTr_v1.0_scaffold00062.210, evm_27.TU.AmTr_v1.0_scaffold00062.215, evm_27.TU.AmTr_v1.0_scaffold00062.216, evm_27.TU.AmTr_v1.0_scaffold00062.217, evm_27.TU.AmTr_v1.0_scaffold00062.222, evm_27.TU.AmTr_v1.0_scaffold00062.223, evm_27.TU.AmTr_v1.0_scaffold00062.224, evm_27.TU.AmTr_v1.0_scaffold00062.225, evm_27.TU.AmTr_v1.0_scaffold00062.228, evm_27.TU.AmTr_v1.0_scaffold00062.229, evm_27.TU.AmTr_v1.0_scaffold00062.23, evm_27.TU.AmTr_v1.0_scaffold00062.233, evm_27.TU.AmTr_v1.0_scaffold00062.234, evm_27.TU.AmTr_v1.0_scaffold00062.237, evm_27.TU.AmTr_v1.0_scaffold00062.238, evm_27.TU.AmTr_v1.0_scaffold00062.239, evm_27.TU.AmTr_v1.0_scaffold00062.26, evm_27.TU.AmTr_v1.0_scaffold00062.27, evm_27.TU.AmTr_v1.0_scaffold00062.3, evm_27.TU.AmTr_v1.0_scaffold00062.31, evm_27.TU.AmTr_v1.0_scaffold00062.32, evm_27.TU.AmTr_v1.0_scaffold00062.33, evm_27.TU.AmTr_v1.0_scaffold00062.34, evm_27.TU.AmTr_v1.0_scaffold00062.36, evm_27.TU.AmTr_v1.0_scaffold00062.42,
evm_27.TU.AmTr_v1.0_scaffold00062.46, evm_27.TU.AmTr_v1.0_scaffold00062.47, evm_27.TU.AmTr_v1.0_scaffold00062.48, evm_27.TU.AmTr_v1.0_scaffold00062.50, evm_27.TU.AmTr_v1.0_scaffold00062.59, evm_27.TU.AmTr_v1.0_scaffold00062.6, evm_27.TU.AmTr_v1.0_scaffold00062.61, evm_27.TU.AmTr_v1.0_scaffold00062.63, evm_27.TU.AmTr_v1.0_scaffold00062.74, evm_27.TU.AmTr_v1.0_scaffold00062.75, evm_27.TU.AmTr_v1.0_scaffold00062.83, evm_27.TU.AmTr_v1.0_scaffold00062.85, evm_27.TU.AmTr_v1.0_scaffold00062.99, evm_27.TU.AmTr_v1.0_scaffold00063.10, evm_27.TU.AmTr_v1.0_scaffold00063.12, evm_27.TU.AmTr_v1.0_scaffold00063.15, evm_27.TU.AmTr_v1.0_scaffold00063.2, evm_27.TU.AmTr_v1.0_scaffold00063.21, evm_27.TU.AmTr_v1.0_scaffold00063.25, evm_27.TU.AmTr_v1.0_scaffold00063.37, evm_27.TU.AmTr_v1.0_scaffold00063.39, evm_27.TU.AmTr_v1.0_scaffold00063.41, evm_27.TU.AmTr_v1.0_scaffold00063.48, evm_27.TU.AmTr_v1.0_scaffold00063.50, evm_27.TU.AmTr_v1.0_scaffold00063.54,
evm_27.TU.AmTr_v1.0_scaffold00063.55, evm_27.TU.AmTr_v1.0_scaffold00063.57, evm_27.TU.AmTr_v1.0_scaffold00063.58, evm_27.TU.AmTr_v1.0_scaffold00063.59, evm_27.TU.AmTr_v1.0_scaffold00063.6, evm_27.TU.AmTr_v1.0_scaffold00063.62, evm_27.TU.AmTr_v1.0_scaffold00063.70, evm_27.TU.AmTr_v1.0_scaffold00063.74, evm_27.TU.AmTr_v1.0_scaffold00063.76, evm_27.TU.AmTr_v1.0_scaffold00063.78, evm_27.TU.AmTr_v1.0_scaffold00063.79, evm_27.TU.AmTr_v1.0_scaffold00063.80, evm_27.TU.AmTr_v1.0_scaffold00063.83, evm_27.TU.AmTr_v1.0_scaffold00063.95, evm_27.TU.AmTr_v1.0_scaffold00063.97, evm_27.TU.AmTr_v1.0_scaffold00064.1, evm_27.TU.AmTr_v1.0_scaffold00064.103, evm_27.TU.AmTr_v1.0_scaffold00064.106, evm_27.TU.AmTr_v1.0_scaffold00064.11, evm_27.TU.AmTr_v1.0_scaffold00064.12, evm_27.TU.AmTr_v1.0_scaffold00064.15, evm_27.TU.AmTr_v1.0_scaffold00064.16, evm_27.TU.AmTr_v1.0_scaffold00064.17, evm_27.TU.AmTr_v1.0_scaffold00064.19, evm_27.TU.AmTr_v1.0_scaffold00064.2,
evm_27.TU.AmTr_v1.0_scaffold00064.22, evm_27.TU.AmTr_v1.0_scaffold00064.24, evm_27.TU.AmTr_v1.0_scaffold00064.3, evm_27.TU.AmTr_v1.0_scaffold00064.32, evm_27.TU.AmTr_v1.0_scaffold00064.33, evm_27.TU.AmTr_v1.0_scaffold00064.35, evm_27.TU.AmTr_v1.0_scaffold00064.36, evm_27.TU.AmTr_v1.0_scaffold00064.46, evm_27.TU.AmTr_v1.0_scaffold00064.47, evm_27.TU.AmTr_v1.0_scaffold00064.56, evm_27.TU.AmTr_v1.0_scaffold00064.57, evm_27.TU.AmTr_v1.0_scaffold00064.58, evm_27.TU.AmTr_v1.0_scaffold00064.59, evm_27.TU.AmTr_v1.0_scaffold00064.60, evm_27.TU.AmTr_v1.0_scaffold00064.61, evm_27.TU.AmTr_v1.0_scaffold00064.7, evm_27.TU.AmTr_v1.0_scaffold00064.70, evm_27.TU.AmTr_v1.0_scaffold00064.78, evm_27.TU.AmTr_v1.0_scaffold00064.79, evm_27.TU.AmTr_v1.0_scaffold00064.8, evm_27.TU.AmTr_v1.0_scaffold00064.81, evm_27.TU.AmTr_v1.0_scaffold00064.85, evm_27.TU.AmTr_v1.0_scaffold00064.89, evm_27.TU.AmTr_v1.0_scaffold00064.90, evm_27.TU.AmTr_v1.0_scaffold00064.97,
evm_27.TU.AmTr_v1.0_scaffold00065.10, evm_27.TU.AmTr_v1.0_scaffold00065.105, evm_27.TU.AmTr_v1.0_scaffold00065.107, evm_27.TU.AmTr_v1.0_scaffold00065.115, evm_27.TU.AmTr_v1.0_scaffold00065.117, evm_27.TU.AmTr_v1.0_scaffold00065.122, evm_27.TU.AmTr_v1.0_scaffold00065.128, evm_27.TU.AmTr_v1.0_scaffold00065.130, evm_27.TU.AmTr_v1.0_scaffold00065.134, evm_27.TU.AmTr_v1.0_scaffold00065.135, evm_27.TU.AmTr_v1.0_scaffold00065.14, evm_27.TU.AmTr_v1.0_scaffold00065.140, evm_27.TU.AmTr_v1.0_scaffold00065.141, evm_27.TU.AmTr_v1.0_scaffold00065.142, evm_27.TU.AmTr_v1.0_scaffold00065.143, evm_27.TU.AmTr_v1.0_scaffold00065.145, evm_27.TU.AmTr_v1.0_scaffold00065.147, evm_27.TU.AmTr_v1.0_scaffold00065.150, evm_27.TU.AmTr_v1.0_scaffold00065.151, evm_27.TU.AmTr_v1.0_scaffold00065.154, evm_27.TU.AmTr_v1.0_scaffold00065.155, evm_27.TU.AmTr_v1.0_scaffold00065.156, evm_27.TU.AmTr_v1.0_scaffold00065.157, evm_27.TU.AmTr_v1.0_scaffold00065.158, evm_27.TU.AmTr_v1.0_scaffold00065.161,
evm_27.TU.AmTr_v1.0_scaffold00065.169, evm_27.TU.AmTr_v1.0_scaffold00065.17, evm_27.TU.AmTr_v1.0_scaffold00065.175, evm_27.TU.AmTr_v1.0_scaffold00065.176, evm_27.TU.AmTr_v1.0_scaffold00065.178, evm_27.TU.AmTr_v1.0_scaffold00065.180, evm_27.TU.AmTr_v1.0_scaffold00065.183, evm_27.TU.AmTr_v1.0_scaffold00065.184, evm_27.TU.AmTr_v1.0_scaffold00065.187, evm_27.TU.AmTr_v1.0_scaffold00065.196, evm_27.TU.AmTr_v1.0_scaffold00065.197, evm_27.TU.AmTr_v1.0_scaffold00065.199, evm_27.TU.AmTr_v1.0_scaffold00065.20, evm_27.TU.AmTr_v1.0_scaffold00065.205, evm_27.TU.AmTr_v1.0_scaffold00065.207, evm_27.TU.AmTr_v1.0_scaffold00065.208, evm_27.TU.AmTr_v1.0_scaffold00065.209, evm_27.TU.AmTr_v1.0_scaffold00065.212, evm_27.TU.AmTr_v1.0_scaffold00065.22, evm_27.TU.AmTr_v1.0_scaffold00065.29, evm_27.TU.AmTr_v1.0_scaffold00065.35, evm_27.TU.AmTr_v1.0_scaffold00065.37, evm_27.TU.AmTr_v1.0_scaffold00065.38, evm_27.TU.AmTr_v1.0_scaffold00065.40, evm_27.TU.AmTr_v1.0_scaffold00065.42,
evm_27.TU.AmTr_v1.0_scaffold00065.44, evm_27.TU.AmTr_v1.0_scaffold00065.47, evm_27.TU.AmTr_v1.0_scaffold00065.48, evm_27.TU.AmTr_v1.0_scaffold00065.51, evm_27.TU.AmTr_v1.0_scaffold00065.57, evm_27.TU.AmTr_v1.0_scaffold00065.59, evm_27.TU.AmTr_v1.0_scaffold00065.65, evm_27.TU.AmTr_v1.0_scaffold00065.68, evm_27.TU.AmTr_v1.0_scaffold00065.7, evm_27.TU.AmTr_v1.0_scaffold00065.75, evm_27.TU.AmTr_v1.0_scaffold00065.76, evm_27.TU.AmTr_v1.0_scaffold00065.86, evm_27.TU.AmTr_v1.0_scaffold00065.87, evm_27.TU.AmTr_v1.0_scaffold00065.92, evm_27.TU.AmTr_v1.0_scaffold00065.96, evm_27.TU.AmTr_v1.0_scaffold00065.99, evm_27.TU.AmTr_v1.0_scaffold00066.107, evm_27.TU.AmTr_v1.0_scaffold00066.110, evm_27.TU.AmTr_v1.0_scaffold00066.111, evm_27.TU.AmTr_v1.0_scaffold00066.112, evm_27.TU.AmTr_v1.0_scaffold00066.116, evm_27.TU.AmTr_v1.0_scaffold00066.117, evm_27.TU.AmTr_v1.0_scaffold00066.118, evm_27.TU.AmTr_v1.0_scaffold00066.12, evm_27.TU.AmTr_v1.0_scaffold00066.120,
evm_27.TU.AmTr_v1.0_scaffold00066.121, evm_27.TU.AmTr_v1.0_scaffold00066.126, evm_27.TU.AmTr_v1.0_scaffold00066.13, evm_27.TU.AmTr_v1.0_scaffold00066.136, evm_27.TU.AmTr_v1.0_scaffold00066.138, evm_27.TU.AmTr_v1.0_scaffold00066.152, evm_27.TU.AmTr_v1.0_scaffold00066.16, evm_27.TU.AmTr_v1.0_scaffold00066.161, evm_27.TU.AmTr_v1.0_scaffold00066.163, evm_27.TU.AmTr_v1.0_scaffold00066.164, evm_27.TU.AmTr_v1.0_scaffold00066.167, evm_27.TU.AmTr_v1.0_scaffold00066.169, evm_27.TU.AmTr_v1.0_scaffold00066.173, evm_27.TU.AmTr_v1.0_scaffold00066.183, evm_27.TU.AmTr_v1.0_scaffold00066.192, evm_27.TU.AmTr_v1.0_scaffold00066.194, evm_27.TU.AmTr_v1.0_scaffold00066.196, evm_27.TU.AmTr_v1.0_scaffold00066.198, evm_27.TU.AmTr_v1.0_scaffold00066.201, evm_27.TU.AmTr_v1.0_scaffold00066.203, evm_27.TU.AmTr_v1.0_scaffold00066.208, evm_27.TU.AmTr_v1.0_scaffold00066.211, evm_27.TU.AmTr_v1.0_scaffold00066.222, evm_27.TU.AmTr_v1.0_scaffold00066.228, evm_27.TU.AmTr_v1.0_scaffold00066.231,
evm_27.TU.AmTr_v1.0_scaffold00066.236, evm_27.TU.AmTr_v1.0_scaffold00066.237, evm_27.TU.AmTr_v1.0_scaffold00066.24, evm_27.TU.AmTr_v1.0_scaffold00066.240, evm_27.TU.AmTr_v1.0_scaffold00066.248, evm_27.TU.AmTr_v1.0_scaffold00066.250, evm_27.TU.AmTr_v1.0_scaffold00066.259, evm_27.TU.AmTr_v1.0_scaffold00066.260, evm_27.TU.AmTr_v1.0_scaffold00066.262, evm_27.TU.AmTr_v1.0_scaffold00066.265, evm_27.TU.AmTr_v1.0_scaffold00066.267, evm_27.TU.AmTr_v1.0_scaffold00066.269, evm_27.TU.AmTr_v1.0_scaffold00066.272, evm_27.TU.AmTr_v1.0_scaffold00066.274, evm_27.TU.AmTr_v1.0_scaffold00066.280, evm_27.TU.AmTr_v1.0_scaffold00066.35, evm_27.TU.AmTr_v1.0_scaffold00066.36, evm_27.TU.AmTr_v1.0_scaffold00066.38, evm_27.TU.AmTr_v1.0_scaffold00066.42, evm_27.TU.AmTr_v1.0_scaffold00066.43, evm_27.TU.AmTr_v1.0_scaffold00066.45, evm_27.TU.AmTr_v1.0_scaffold00066.46, evm_27.TU.AmTr_v1.0_scaffold00066.52, evm_27.TU.AmTr_v1.0_scaffold00066.55, evm_27.TU.AmTr_v1.0_scaffold00066.59,
evm_27.TU.AmTr_v1.0_scaffold00066.6, evm_27.TU.AmTr_v1.0_scaffold00066.61, evm_27.TU.AmTr_v1.0_scaffold00066.62, evm_27.TU.AmTr_v1.0_scaffold00066.64, evm_27.TU.AmTr_v1.0_scaffold00066.71, evm_27.TU.AmTr_v1.0_scaffold00066.72, evm_27.TU.AmTr_v1.0_scaffold00066.74, evm_27.TU.AmTr_v1.0_scaffold00066.78, evm_27.TU.AmTr_v1.0_scaffold00066.79, evm_27.TU.AmTr_v1.0_scaffold00066.88, evm_27.TU.AmTr_v1.0_scaffold00066.96, evm_27.TU.AmTr_v1.0_scaffold00067.1, evm_27.TU.AmTr_v1.0_scaffold00067.10, evm_27.TU.AmTr_v1.0_scaffold00067.100, evm_27.TU.AmTr_v1.0_scaffold00067.101, evm_27.TU.AmTr_v1.0_scaffold00067.102, evm_27.TU.AmTr_v1.0_scaffold00067.11, evm_27.TU.AmTr_v1.0_scaffold00067.112, evm_27.TU.AmTr_v1.0_scaffold00067.116, evm_27.TU.AmTr_v1.0_scaffold00067.119, evm_27.TU.AmTr_v1.0_scaffold00067.12, evm_27.TU.AmTr_v1.0_scaffold00067.128, evm_27.TU.AmTr_v1.0_scaffold00067.13, evm_27.TU.AmTr_v1.0_scaffold00067.138, evm_27.TU.AmTr_v1.0_scaffold00067.140,
evm_27.TU.AmTr_v1.0_scaffold00067.142, evm_27.TU.AmTr_v1.0_scaffold00067.144, evm_27.TU.AmTr_v1.0_scaffold00067.145, evm_27.TU.AmTr_v1.0_scaffold00067.146, evm_27.TU.AmTr_v1.0_scaffold00067.150, evm_27.TU.AmTr_v1.0_scaffold00067.152, evm_27.TU.AmTr_v1.0_scaffold00067.153, evm_27.TU.AmTr_v1.0_scaffold00067.154, evm_27.TU.AmTr_v1.0_scaffold00067.156, evm_27.TU.AmTr_v1.0_scaffold00067.157, evm_27.TU.AmTr_v1.0_scaffold00067.158, evm_27.TU.AmTr_v1.0_scaffold00067.161, evm_27.TU.AmTr_v1.0_scaffold00067.162, evm_27.TU.AmTr_v1.0_scaffold00067.164, evm_27.TU.AmTr_v1.0_scaffold00067.166, evm_27.TU.AmTr_v1.0_scaffold00067.170, evm_27.TU.AmTr_v1.0_scaffold00067.171, evm_27.TU.AmTr_v1.0_scaffold00067.175, evm_27.TU.AmTr_v1.0_scaffold00067.181, evm_27.TU.AmTr_v1.0_scaffold00067.186, evm_27.TU.AmTr_v1.0_scaffold00067.187, evm_27.TU.AmTr_v1.0_scaffold00067.19, evm_27.TU.AmTr_v1.0_scaffold00067.191, evm_27.TU.AmTr_v1.0_scaffold00067.195, evm_27.TU.AmTr_v1.0_scaffold00067.197,
evm_27.TU.AmTr_v1.0_scaffold00067.199, evm_27.TU.AmTr_v1.0_scaffold00067.201, evm_27.TU.AmTr_v1.0_scaffold00067.203, evm_27.TU.AmTr_v1.0_scaffold00067.210, evm_27.TU.AmTr_v1.0_scaffold00067.215, evm_27.TU.AmTr_v1.0_scaffold00067.219, evm_27.TU.AmTr_v1.0_scaffold00067.220, evm_27.TU.AmTr_v1.0_scaffold00067.225, evm_27.TU.AmTr_v1.0_scaffold00067.226, evm_27.TU.AmTr_v1.0_scaffold00067.25, evm_27.TU.AmTr_v1.0_scaffold00067.28, evm_27.TU.AmTr_v1.0_scaffold00067.29, evm_27.TU.AmTr_v1.0_scaffold00067.3, evm_27.TU.AmTr_v1.0_scaffold00067.31, evm_27.TU.AmTr_v1.0_scaffold00067.33, evm_27.TU.AmTr_v1.0_scaffold00067.39, evm_27.TU.AmTr_v1.0_scaffold00067.42, evm_27.TU.AmTr_v1.0_scaffold00067.53, evm_27.TU.AmTr_v1.0_scaffold00067.6, evm_27.TU.AmTr_v1.0_scaffold00067.61, evm_27.TU.AmTr_v1.0_scaffold00067.64, evm_27.TU.AmTr_v1.0_scaffold00067.69, evm_27.TU.AmTr_v1.0_scaffold00067.75, evm_27.TU.AmTr_v1.0_scaffold00067.80, evm_27.TU.AmTr_v1.0_scaffold00067.83,
evm_27.TU.AmTr_v1.0_scaffold00067.87, evm_27.TU.AmTr_v1.0_scaffold00067.88, evm_27.TU.AmTr_v1.0_scaffold00067.90, evm_27.TU.AmTr_v1.0_scaffold00067.92, evm_27.TU.AmTr_v1.0_scaffold00067.98, evm_27.TU.AmTr_v1.0_scaffold00068.1, evm_27.TU.AmTr_v1.0_scaffold00068.100, evm_27.TU.AmTr_v1.0_scaffold00068.110, evm_27.TU.AmTr_v1.0_scaffold00068.113, evm_27.TU.AmTr_v1.0_scaffold00068.114, evm_27.TU.AmTr_v1.0_scaffold00068.115, evm_27.TU.AmTr_v1.0_scaffold00068.117, evm_27.TU.AmTr_v1.0_scaffold00068.118, evm_27.TU.AmTr_v1.0_scaffold00068.119, evm_27.TU.AmTr_v1.0_scaffold00068.122, evm_27.TU.AmTr_v1.0_scaffold00068.127, evm_27.TU.AmTr_v1.0_scaffold00068.131, evm_27.TU.AmTr_v1.0_scaffold00068.132, evm_27.TU.AmTr_v1.0_scaffold00068.135, evm_27.TU.AmTr_v1.0_scaffold00068.138, evm_27.TU.AmTr_v1.0_scaffold00068.14, evm_27.TU.AmTr_v1.0_scaffold00068.141, evm_27.TU.AmTr_v1.0_scaffold00068.144, evm_27.TU.AmTr_v1.0_scaffold00068.145, evm_27.TU.AmTr_v1.0_scaffold00068.147,
evm_27.TU.AmTr_v1.0_scaffold00068.149, evm_27.TU.AmTr_v1.0_scaffold00068.151, evm_27.TU.AmTr_v1.0_scaffold00068.154, evm_27.TU.AmTr_v1.0_scaffold00068.157, evm_27.TU.AmTr_v1.0_scaffold00068.158, evm_27.TU.AmTr_v1.0_scaffold00068.16, evm_27.TU.AmTr_v1.0_scaffold00068.163, evm_27.TU.AmTr_v1.0_scaffold00068.164, evm_27.TU.AmTr_v1.0_scaffold00068.173, evm_27.TU.AmTr_v1.0_scaffold00068.179, evm_27.TU.AmTr_v1.0_scaffold00068.186, evm_27.TU.AmTr_v1.0_scaffold00068.2, evm_27.TU.AmTr_v1.0_scaffold00068.26, evm_27.TU.AmTr_v1.0_scaffold00068.28, evm_27.TU.AmTr_v1.0_scaffold00068.29, evm_27.TU.AmTr_v1.0_scaffold00068.30, evm_27.TU.AmTr_v1.0_scaffold00068.35, evm_27.TU.AmTr_v1.0_scaffold00068.36, evm_27.TU.AmTr_v1.0_scaffold00068.37, evm_27.TU.AmTr_v1.0_scaffold00068.46, evm_27.TU.AmTr_v1.0_scaffold00068.48, evm_27.TU.AmTr_v1.0_scaffold00068.49, evm_27.TU.AmTr_v1.0_scaffold00068.51, evm_27.TU.AmTr_v1.0_scaffold00068.52, evm_27.TU.AmTr_v1.0_scaffold00068.6,
evm_27.TU.AmTr_v1.0_scaffold00068.70, evm_27.TU.AmTr_v1.0_scaffold00068.74, evm_27.TU.AmTr_v1.0_scaffold00068.75, evm_27.TU.AmTr_v1.0_scaffold00068.77, evm_27.TU.AmTr_v1.0_scaffold00068.8, evm_27.TU.AmTr_v1.0_scaffold00068.80, evm_27.TU.AmTr_v1.0_scaffold00068.82, evm_27.TU.AmTr_v1.0_scaffold00068.86, evm_27.TU.AmTr_v1.0_scaffold00068.87, evm_27.TU.AmTr_v1.0_scaffold00068.89, evm_27.TU.AmTr_v1.0_scaffold00068.90, evm_27.TU.AmTr_v1.0_scaffold00068.92, evm_27.TU.AmTr_v1.0_scaffold00068.93, evm_27.TU.AmTr_v1.0_scaffold00068.94, evm_27.TU.AmTr_v1.0_scaffold00068.97, evm_27.TU.AmTr_v1.0_scaffold00068.99, evm_27.TU.AmTr_v1.0_scaffold00069.107, evm_27.TU.AmTr_v1.0_scaffold00069.109, evm_27.TU.AmTr_v1.0_scaffold00069.110, evm_27.TU.AmTr_v1.0_scaffold00069.116, evm_27.TU.AmTr_v1.0_scaffold00069.117, evm_27.TU.AmTr_v1.0_scaffold00069.12, evm_27.TU.AmTr_v1.0_scaffold00069.123, evm_27.TU.AmTr_v1.0_scaffold00069.129, evm_27.TU.AmTr_v1.0_scaffold00069.13,
evm_27.TU.AmTr_v1.0_scaffold00069.133, evm_27.TU.AmTr_v1.0_scaffold00069.135, evm_27.TU.AmTr_v1.0_scaffold00069.136, evm_27.TU.AmTr_v1.0_scaffold00069.147, evm_27.TU.AmTr_v1.0_scaffold00069.149, evm_27.TU.AmTr_v1.0_scaffold00069.15, evm_27.TU.AmTr_v1.0_scaffold00069.151, evm_27.TU.AmTr_v1.0_scaffold00069.153, evm_27.TU.AmTr_v1.0_scaffold00069.154, evm_27.TU.AmTr_v1.0_scaffold00069.155, evm_27.TU.AmTr_v1.0_scaffold00069.158, evm_27.TU.AmTr_v1.0_scaffold00069.16, evm_27.TU.AmTr_v1.0_scaffold00069.169, evm_27.TU.AmTr_v1.0_scaffold00069.175, evm_27.TU.AmTr_v1.0_scaffold00069.178, evm_27.TU.AmTr_v1.0_scaffold00069.180, evm_27.TU.AmTr_v1.0_scaffold00069.188, evm_27.TU.AmTr_v1.0_scaffold00069.194, evm_27.TU.AmTr_v1.0_scaffold00069.196, evm_27.TU.AmTr_v1.0_scaffold00069.197, evm_27.TU.AmTr_v1.0_scaffold00069.201, evm_27.TU.AmTr_v1.0_scaffold00069.205, evm_27.TU.AmTr_v1.0_scaffold00069.206, evm_27.TU.AmTr_v1.0_scaffold00069.21, evm_27.TU.AmTr_v1.0_scaffold00069.214,
evm_27.TU.AmTr_v1.0_scaffold00069.217, evm_27.TU.AmTr_v1.0_scaffold00069.218, evm_27.TU.AmTr_v1.0_scaffold00069.219, evm_27.TU.AmTr_v1.0_scaffold00069.221, evm_27.TU.AmTr_v1.0_scaffold00069.23, evm_27.TU.AmTr_v1.0_scaffold00069.24, evm_27.TU.AmTr_v1.0_scaffold00069.25, evm_27.TU.AmTr_v1.0_scaffold00069.29, evm_27.TU.AmTr_v1.0_scaffold00069.30, evm_27.TU.AmTr_v1.0_scaffold00069.31, evm_27.TU.AmTr_v1.0_scaffold00069.32, evm_27.TU.AmTr_v1.0_scaffold00069.37, evm_27.TU.AmTr_v1.0_scaffold00069.42, evm_27.TU.AmTr_v1.0_scaffold00069.43, evm_27.TU.AmTr_v1.0_scaffold00069.44, evm_27.TU.AmTr_v1.0_scaffold00069.50, evm_27.TU.AmTr_v1.0_scaffold00069.52, evm_27.TU.AmTr_v1.0_scaffold00069.53, evm_27.TU.AmTr_v1.0_scaffold00069.54, evm_27.TU.AmTr_v1.0_scaffold00069.58, evm_27.TU.AmTr_v1.0_scaffold00069.6, evm_27.TU.AmTr_v1.0_scaffold00069.60, evm_27.TU.AmTr_v1.0_scaffold00069.61, evm_27.TU.AmTr_v1.0_scaffold00069.63, evm_27.TU.AmTr_v1.0_scaffold00069.64,
evm_27.TU.AmTr_v1.0_scaffold00069.7, evm_27.TU.AmTr_v1.0_scaffold00069.70, evm_27.TU.AmTr_v1.0_scaffold00069.72, evm_27.TU.AmTr_v1.0_scaffold00069.73, evm_27.TU.AmTr_v1.0_scaffold00069.84, evm_27.TU.AmTr_v1.0_scaffold00069.86, evm_27.TU.AmTr_v1.0_scaffold00069.89, evm_27.TU.AmTr_v1.0_scaffold00069.90, evm_27.TU.AmTr_v1.0_scaffold00069.93, evm_27.TU.AmTr_v1.0_scaffold00069.97, evm_27.TU.AmTr_v1.0_scaffold00069.98, evm_27.TU.AmTr_v1.0_scaffold00069.99, evm_27.TU.AmTr_v1.0_scaffold00070.102, evm_27.TU.AmTr_v1.0_scaffold00070.104, evm_27.TU.AmTr_v1.0_scaffold00070.105, evm_27.TU.AmTr_v1.0_scaffold00070.106, evm_27.TU.AmTr_v1.0_scaffold00070.107, evm_27.TU.AmTr_v1.0_scaffold00070.108, evm_27.TU.AmTr_v1.0_scaffold00070.110, evm_27.TU.AmTr_v1.0_scaffold00070.115, evm_27.TU.AmTr_v1.0_scaffold00070.118, evm_27.TU.AmTr_v1.0_scaffold00070.122, evm_27.TU.AmTr_v1.0_scaffold00070.125, evm_27.TU.AmTr_v1.0_scaffold00070.126, evm_27.TU.AmTr_v1.0_scaffold00070.136,
evm_27.TU.AmTr_v1.0_scaffold00070.34, evm_27.TU.AmTr_v1.0_scaffold00070.40, evm_27.TU.AmTr_v1.0_scaffold00070.41, evm_27.TU.AmTr_v1.0_scaffold00070.46, evm_27.TU.AmTr_v1.0_scaffold00070.47, evm_27.TU.AmTr_v1.0_scaffold00070.50, evm_27.TU.AmTr_v1.0_scaffold00070.56, evm_27.TU.AmTr_v1.0_scaffold00070.63, evm_27.TU.AmTr_v1.0_scaffold00070.65, evm_27.TU.AmTr_v1.0_scaffold00070.67, evm_27.TU.AmTr_v1.0_scaffold00070.69, evm_27.TU.AmTr_v1.0_scaffold00070.76, evm_27.TU.AmTr_v1.0_scaffold00070.83, evm_27.TU.AmTr_v1.0_scaffold00070.90, evm_27.TU.AmTr_v1.0_scaffold00070.98, evm_27.TU.AmTr_v1.0_scaffold00071.102, evm_27.TU.AmTr_v1.0_scaffold00071.105, evm_27.TU.AmTr_v1.0_scaffold00071.106, evm_27.TU.AmTr_v1.0_scaffold00071.122, evm_27.TU.AmTr_v1.0_scaffold00071.127, evm_27.TU.AmTr_v1.0_scaffold00071.128, evm_27.TU.AmTr_v1.0_scaffold00071.129, evm_27.TU.AmTr_v1.0_scaffold00071.132, evm_27.TU.AmTr_v1.0_scaffold00071.133, evm_27.TU.AmTr_v1.0_scaffold00071.138,
evm_27.TU.AmTr_v1.0_scaffold00071.142, evm_27.TU.AmTr_v1.0_scaffold00071.144, evm_27.TU.AmTr_v1.0_scaffold00071.147, evm_27.TU.AmTr_v1.0_scaffold00071.149, evm_27.TU.AmTr_v1.0_scaffold00071.15, evm_27.TU.AmTr_v1.0_scaffold00071.156, evm_27.TU.AmTr_v1.0_scaffold00071.165, evm_27.TU.AmTr_v1.0_scaffold00071.167, evm_27.TU.AmTr_v1.0_scaffold00071.169, evm_27.TU.AmTr_v1.0_scaffold00071.17, evm_27.TU.AmTr_v1.0_scaffold00071.171, evm_27.TU.AmTr_v1.0_scaffold00071.176, evm_27.TU.AmTr_v1.0_scaffold00071.178, evm_27.TU.AmTr_v1.0_scaffold00071.186, evm_27.TU.AmTr_v1.0_scaffold00071.188, evm_27.TU.AmTr_v1.0_scaffold00071.19, evm_27.TU.AmTr_v1.0_scaffold00071.193, evm_27.TU.AmTr_v1.0_scaffold00071.195, evm_27.TU.AmTr_v1.0_scaffold00071.198, evm_27.TU.AmTr_v1.0_scaffold00071.202, evm_27.TU.AmTr_v1.0_scaffold00071.204, evm_27.TU.AmTr_v1.0_scaffold00071.206, evm_27.TU.AmTr_v1.0_scaffold00071.213, evm_27.TU.AmTr_v1.0_scaffold00071.218, evm_27.TU.AmTr_v1.0_scaffold00071.220,
evm_27.TU.AmTr_v1.0_scaffold00071.222, evm_27.TU.AmTr_v1.0_scaffold00071.29, evm_27.TU.AmTr_v1.0_scaffold00071.31, evm_27.TU.AmTr_v1.0_scaffold00071.33, evm_27.TU.AmTr_v1.0_scaffold00071.34, evm_27.TU.AmTr_v1.0_scaffold00071.38, evm_27.TU.AmTr_v1.0_scaffold00071.39, evm_27.TU.AmTr_v1.0_scaffold00071.40, evm_27.TU.AmTr_v1.0_scaffold00071.44, evm_27.TU.AmTr_v1.0_scaffold00071.48, evm_27.TU.AmTr_v1.0_scaffold00071.49, evm_27.TU.AmTr_v1.0_scaffold00071.5, evm_27.TU.AmTr_v1.0_scaffold00071.61, evm_27.TU.AmTr_v1.0_scaffold00071.62, evm_27.TU.AmTr_v1.0_scaffold00071.63, evm_27.TU.AmTr_v1.0_scaffold00071.64, evm_27.TU.AmTr_v1.0_scaffold00071.65, evm_27.TU.AmTr_v1.0_scaffold00071.66, evm_27.TU.AmTr_v1.0_scaffold00071.77, evm_27.TU.AmTr_v1.0_scaffold00071.79, evm_27.TU.AmTr_v1.0_scaffold00071.8, evm_27.TU.AmTr_v1.0_scaffold00071.81, evm_27.TU.AmTr_v1.0_scaffold00071.84, evm_27.TU.AmTr_v1.0_scaffold00071.86, evm_27.TU.AmTr_v1.0_scaffold00071.87,
evm_27.TU.AmTr_v1.0_scaffold00071.90, evm_27.TU.AmTr_v1.0_scaffold00071.91, evm_27.TU.AmTr_v1.0_scaffold00071.93, evm_27.TU.AmTr_v1.0_scaffold00071.94, evm_27.TU.AmTr_v1.0_scaffold00071.96, evm_27.TU.AmTr_v1.0_scaffold00072.1, evm_27.TU.AmTr_v1.0_scaffold00072.10, evm_27.TU.AmTr_v1.0_scaffold00072.103, evm_27.TU.AmTr_v1.0_scaffold00072.105, evm_27.TU.AmTr_v1.0_scaffold00072.107, evm_27.TU.AmTr_v1.0_scaffold00072.109, evm_27.TU.AmTr_v1.0_scaffold00072.113, evm_27.TU.AmTr_v1.0_scaffold00072.116, evm_27.TU.AmTr_v1.0_scaffold00072.122, evm_27.TU.AmTr_v1.0_scaffold00072.128, evm_27.TU.AmTr_v1.0_scaffold00072.135, evm_27.TU.AmTr_v1.0_scaffold00072.139, evm_27.TU.AmTr_v1.0_scaffold00072.20, evm_27.TU.AmTr_v1.0_scaffold00072.22, evm_27.TU.AmTr_v1.0_scaffold00072.24, evm_27.TU.AmTr_v1.0_scaffold00072.26, evm_27.TU.AmTr_v1.0_scaffold00072.29, evm_27.TU.AmTr_v1.0_scaffold00072.31, evm_27.TU.AmTr_v1.0_scaffold00072.38, evm_27.TU.AmTr_v1.0_scaffold00072.44,
evm_27.TU.AmTr_v1.0_scaffold00072.45, evm_27.TU.AmTr_v1.0_scaffold00072.46, evm_27.TU.AmTr_v1.0_scaffold00072.52, evm_27.TU.AmTr_v1.0_scaffold00072.55, evm_27.TU.AmTr_v1.0_scaffold00072.59, evm_27.TU.AmTr_v1.0_scaffold00072.7, evm_27.TU.AmTr_v1.0_scaffold00072.71, evm_27.TU.AmTr_v1.0_scaffold00072.76, evm_27.TU.AmTr_v1.0_scaffold00072.82, evm_27.TU.AmTr_v1.0_scaffold00072.84, evm_27.TU.AmTr_v1.0_scaffold00072.9, evm_27.TU.AmTr_v1.0_scaffold00073.14, evm_27.TU.AmTr_v1.0_scaffold00073.16, evm_27.TU.AmTr_v1.0_scaffold00073.20, evm_27.TU.AmTr_v1.0_scaffold00073.25, evm_27.TU.AmTr_v1.0_scaffold00073.26, evm_27.TU.AmTr_v1.0_scaffold00073.30, evm_27.TU.AmTr_v1.0_scaffold00073.36, evm_27.TU.AmTr_v1.0_scaffold00073.4, evm_27.TU.AmTr_v1.0_scaffold00073.44, evm_27.TU.AmTr_v1.0_scaffold00073.47, evm_27.TU.AmTr_v1.0_scaffold00073.57, evm_27.TU.AmTr_v1.0_scaffold00073.58, evm_27.TU.AmTr_v1.0_scaffold00073.62, evm_27.TU.AmTr_v1.0_scaffold00074.1,
evm_27.TU.AmTr_v1.0_scaffold00074.104, evm_27.TU.AmTr_v1.0_scaffold00074.114, evm_27.TU.AmTr_v1.0_scaffold00074.121, evm_27.TU.AmTr_v1.0_scaffold00074.125, evm_27.TU.AmTr_v1.0_scaffold00074.126, evm_27.TU.AmTr_v1.0_scaffold00074.13, evm_27.TU.AmTr_v1.0_scaffold00074.17, evm_27.TU.AmTr_v1.0_scaffold00074.2, evm_27.TU.AmTr_v1.0_scaffold00074.22, evm_27.TU.AmTr_v1.0_scaffold00074.24, evm_27.TU.AmTr_v1.0_scaffold00074.29, evm_27.TU.AmTr_v1.0_scaffold00074.33, evm_27.TU.AmTr_v1.0_scaffold00074.35, evm_27.TU.AmTr_v1.0_scaffold00074.36, evm_27.TU.AmTr_v1.0_scaffold00074.38, evm_27.TU.AmTr_v1.0_scaffold00074.39, evm_27.TU.AmTr_v1.0_scaffold00074.40, evm_27.TU.AmTr_v1.0_scaffold00074.44, evm_27.TU.AmTr_v1.0_scaffold00074.45, evm_27.TU.AmTr_v1.0_scaffold00074.48, evm_27.TU.AmTr_v1.0_scaffold00074.54, evm_27.TU.AmTr_v1.0_scaffold00074.55, evm_27.TU.AmTr_v1.0_scaffold00074.57, evm_27.TU.AmTr_v1.0_scaffold00074.59, evm_27.TU.AmTr_v1.0_scaffold00074.64,
evm_27.TU.AmTr_v1.0_scaffold00074.66, evm_27.TU.AmTr_v1.0_scaffold00074.68, evm_27.TU.AmTr_v1.0_scaffold00074.69, evm_27.TU.AmTr_v1.0_scaffold00074.70, evm_27.TU.AmTr_v1.0_scaffold00074.77, evm_27.TU.AmTr_v1.0_scaffold00074.8, evm_27.TU.AmTr_v1.0_scaffold00074.93, evm_27.TU.AmTr_v1.0_scaffold00074.98, evm_27.TU.AmTr_v1.0_scaffold00075.1, evm_27.TU.AmTr_v1.0_scaffold00075.11, evm_27.TU.AmTr_v1.0_scaffold00075.14, evm_27.TU.AmTr_v1.0_scaffold00075.15, evm_27.TU.AmTr_v1.0_scaffold00075.17, evm_27.TU.AmTr_v1.0_scaffold00075.25, evm_27.TU.AmTr_v1.0_scaffold00075.26, evm_27.TU.AmTr_v1.0_scaffold00075.32, evm_27.TU.AmTr_v1.0_scaffold00075.33, evm_27.TU.AmTr_v1.0_scaffold00075.34, evm_27.TU.AmTr_v1.0_scaffold00075.38, evm_27.TU.AmTr_v1.0_scaffold00075.40, evm_27.TU.AmTr_v1.0_scaffold00075.41, evm_27.TU.AmTr_v1.0_scaffold00075.47, evm_27.TU.AmTr_v1.0_scaffold00075.53, evm_27.TU.AmTr_v1.0_scaffold00075.56, evm_27.TU.AmTr_v1.0_scaffold00075.7,
evm_27.TU.AmTr_v1.0_scaffold00075.8, evm_27.TU.AmTr_v1.0_scaffold00076.1, evm_27.TU.AmTr_v1.0_scaffold00076.15, evm_27.TU.AmTr_v1.0_scaffold00076.16, evm_27.TU.AmTr_v1.0_scaffold00076.22, evm_27.TU.AmTr_v1.0_scaffold00076.25, evm_27.TU.AmTr_v1.0_scaffold00076.27, evm_27.TU.AmTr_v1.0_scaffold00076.32, evm_27.TU.AmTr_v1.0_scaffold00076.40, evm_27.TU.AmTr_v1.0_scaffold00076.41, evm_27.TU.AmTr_v1.0_scaffold00076.43, evm_27.TU.AmTr_v1.0_scaffold00076.45, evm_27.TU.AmTr_v1.0_scaffold00076.57, evm_27.TU.AmTr_v1.0_scaffold00076.60, evm_27.TU.AmTr_v1.0_scaffold00076.63, evm_27.TU.AmTr_v1.0_scaffold00076.7, evm_27.TU.AmTr_v1.0_scaffold00076.74, evm_27.TU.AmTr_v1.0_scaffold00076.76, evm_27.TU.AmTr_v1.0_scaffold00076.83, evm_27.TU.AmTr_v1.0_scaffold00077.1, evm_27.TU.AmTr_v1.0_scaffold00077.10, evm_27.TU.AmTr_v1.0_scaffold00077.100, evm_27.TU.AmTr_v1.0_scaffold00077.103, evm_27.TU.AmTr_v1.0_scaffold00077.104, evm_27.TU.AmTr_v1.0_scaffold00077.105,
evm_27.TU.AmTr_v1.0_scaffold00077.108, evm_27.TU.AmTr_v1.0_scaffold00077.11, evm_27.TU.AmTr_v1.0_scaffold00077.111, evm_27.TU.AmTr_v1.0_scaffold00077.112, evm_27.TU.AmTr_v1.0_scaffold00077.118, evm_27.TU.AmTr_v1.0_scaffold00077.12, evm_27.TU.AmTr_v1.0_scaffold00077.121, evm_27.TU.AmTr_v1.0_scaffold00077.123, evm_27.TU.AmTr_v1.0_scaffold00077.124, evm_27.TU.AmTr_v1.0_scaffold00077.129, evm_27.TU.AmTr_v1.0_scaffold00077.134, evm_27.TU.AmTr_v1.0_scaffold00077.136, evm_27.TU.AmTr_v1.0_scaffold00077.14, evm_27.TU.AmTr_v1.0_scaffold00077.144, evm_27.TU.AmTr_v1.0_scaffold00077.151, evm_27.TU.AmTr_v1.0_scaffold00077.158, evm_27.TU.AmTr_v1.0_scaffold00077.159, evm_27.TU.AmTr_v1.0_scaffold00077.16, evm_27.TU.AmTr_v1.0_scaffold00077.163, evm_27.TU.AmTr_v1.0_scaffold00077.164, evm_27.TU.AmTr_v1.0_scaffold00077.168, evm_27.TU.AmTr_v1.0_scaffold00077.173, evm_27.TU.AmTr_v1.0_scaffold00077.174, evm_27.TU.AmTr_v1.0_scaffold00077.176, evm_27.TU.AmTr_v1.0_scaffold00077.178,
evm_27.TU.AmTr_v1.0_scaffold00077.180, evm_27.TU.AmTr_v1.0_scaffold00077.181, evm_27.TU.AmTr_v1.0_scaffold00077.182, evm_27.TU.AmTr_v1.0_scaffold00077.183, evm_27.TU.AmTr_v1.0_scaffold00077.184, evm_27.TU.AmTr_v1.0_scaffold00077.187, evm_27.TU.AmTr_v1.0_scaffold00077.191, evm_27.TU.AmTr_v1.0_scaffold00077.195, evm_27.TU.AmTr_v1.0_scaffold00077.196, evm_27.TU.AmTr_v1.0_scaffold00077.199, evm_27.TU.AmTr_v1.0_scaffold00077.2, evm_27.TU.AmTr_v1.0_scaffold00077.201, evm_27.TU.AmTr_v1.0_scaffold00077.202, evm_27.TU.AmTr_v1.0_scaffold00077.203, evm_27.TU.AmTr_v1.0_scaffold00077.204, evm_27.TU.AmTr_v1.0_scaffold00077.205, evm_27.TU.AmTr_v1.0_scaffold00077.208, evm_27.TU.AmTr_v1.0_scaffold00077.211, evm_27.TU.AmTr_v1.0_scaffold00077.214, evm_27.TU.AmTr_v1.0_scaffold00077.215, evm_27.TU.AmTr_v1.0_scaffold00077.216, evm_27.TU.AmTr_v1.0_scaffold00077.222, evm_27.TU.AmTr_v1.0_scaffold00077.223, evm_27.TU.AmTr_v1.0_scaffold00077.226, evm_27.TU.AmTr_v1.0_scaffold00077.228,
evm_27.TU.AmTr_v1.0_scaffold00077.231, evm_27.TU.AmTr_v1.0_scaffold00077.235, evm_27.TU.AmTr_v1.0_scaffold00077.236, evm_27.TU.AmTr_v1.0_scaffold00077.25, evm_27.TU.AmTr_v1.0_scaffold00077.3, evm_27.TU.AmTr_v1.0_scaffold00077.30, evm_27.TU.AmTr_v1.0_scaffold00077.31, evm_27.TU.AmTr_v1.0_scaffold00077.40, evm_27.TU.AmTr_v1.0_scaffold00077.45, evm_27.TU.AmTr_v1.0_scaffold00077.47, evm_27.TU.AmTr_v1.0_scaffold00077.49, evm_27.TU.AmTr_v1.0_scaffold00077.5, evm_27.TU.AmTr_v1.0_scaffold00077.51, evm_27.TU.AmTr_v1.0_scaffold00077.53, evm_27.TU.AmTr_v1.0_scaffold00077.63, evm_27.TU.AmTr_v1.0_scaffold00077.66, evm_27.TU.AmTr_v1.0_scaffold00077.68, evm_27.TU.AmTr_v1.0_scaffold00077.69, evm_27.TU.AmTr_v1.0_scaffold00077.70, evm_27.TU.AmTr_v1.0_scaffold00077.71, evm_27.TU.AmTr_v1.0_scaffold00077.72, evm_27.TU.AmTr_v1.0_scaffold00077.80, evm_27.TU.AmTr_v1.0_scaffold00077.83, evm_27.TU.AmTr_v1.0_scaffold00077.87, evm_27.TU.AmTr_v1.0_scaffold00077.88,
evm_27.TU.AmTr_v1.0_scaffold00077.89, evm_27.TU.AmTr_v1.0_scaffold00077.90, evm_27.TU.AmTr_v1.0_scaffold00077.94, evm_27.TU.AmTr_v1.0_scaffold00077.95, evm_27.TU.AmTr_v1.0_scaffold00078.1, evm_27.TU.AmTr_v1.0_scaffold00078.101, evm_27.TU.AmTr_v1.0_scaffold00078.106, evm_27.TU.AmTr_v1.0_scaffold00078.112, evm_27.TU.AmTr_v1.0_scaffold00078.114, evm_27.TU.AmTr_v1.0_scaffold00078.117, evm_27.TU.AmTr_v1.0_scaffold00078.119, evm_27.TU.AmTr_v1.0_scaffold00078.122, evm_27.TU.AmTr_v1.0_scaffold00078.123, evm_27.TU.AmTr_v1.0_scaffold00078.124, evm_27.TU.AmTr_v1.0_scaffold00078.126, evm_27.TU.AmTr_v1.0_scaffold00078.133, evm_27.TU.AmTr_v1.0_scaffold00078.135, evm_27.TU.AmTr_v1.0_scaffold00078.142, evm_27.TU.AmTr_v1.0_scaffold00078.143, evm_27.TU.AmTr_v1.0_scaffold00078.144, evm_27.TU.AmTr_v1.0_scaffold00078.145, evm_27.TU.AmTr_v1.0_scaffold00078.152, evm_27.TU.AmTr_v1.0_scaffold00078.157, evm_27.TU.AmTr_v1.0_scaffold00078.16, evm_27.TU.AmTr_v1.0_scaffold00078.161
